Riboflavin metabolism - Christiangramia flava
KEGG pathway gfl00740
Organism: Christiangramia flava (Prokaryotes > Bacteria > Bacteroidota > Christiangramia)
The steps and any description are KEGG's general ones. This genome's genes are matched to them by orthology.
Class: Metabolism > Metabolism of cofactors and vitamins

Riboflavin biosynthesis, plants and bacteria, GTP => riboflavin/FMN/FAD (module M00125, partly present)
(1) GTP => 2,5-Diamino-6-(5-phospho-D-ribosylamino)pyrimidin-4(3H)-one. GTP + 4 H2O <=> Formate + 2,5-Diamino-6-(5-phospho-D-ribosylamino)pyrimidin-4(3H)-one + 2 Orthophosphate (R00425, EC 3.5.4.25). Catalysed by 3,4-dihydroxy 2-butanone 4-phosphate synthase / GTP cyclohydrolase II: GRFL_0238.
(2) 2,5-Diamino-6-(5-phospho-D-ribosylamino)pyrimidin-4(3H)-one => 5-Amino-6-(5'-phosphoribosylamino)uracil. 2,5-Diamino-6-(5-phospho-D-ribosylamino)pyrimidin-4(3H)-one + H2O <=> 5-Amino-6-(5'-phosphoribosylamino)uracil + Ammonia (R03459, EC 3.5.4.26). Catalysed by diaminohydroxyphosphoribosylaminopyrimidine deaminase / 5-amino-6-(5-phosphoribosylamino)uracil reductase: GRFL_0435.
(3) 5-Amino-6-(5'-phosphoribosylamino)uracil => 5-Amino-6-(5'-phospho-D-ribitylamino)uracil. 5-Amino-6-(5'-phospho-D-ribitylamino)uracil + NADP+ <=> 5-Amino-6-(5'-phosphoribosylamino)uracil + NADPH + H+ (R03458, EC 1.1.1.193). Catalysed by diaminohydroxyphosphoribosylaminopyrimidine deaminase / 5-amino-6-(5-phosphoribosylamino)uracil reductase: GRFL_0435.
(4) 5-Amino-6-(5'-phospho-D-ribitylamino)uracil => 5-Amino-6-(1-D-ribitylamino)uracil. Reaction R07280. No gene is listed for this step.
(5) New starting compound: D-Ribulose 5-phosphate => L-3,4-Dihydroxybutan-2-one 4-phosphate. D-Ribulose 5-phosphate <=> L-3,4-Dihydroxybutan-2-one 4-phosphate + Formate (R07281, EC 4.1.99.12). Catalysed by 3,4-dihydroxy 2-butanone 4-phosphate synthase / GTP cyclohydrolase II: GRFL_0238.
(6) 5-Amino-6-(1-D-ribitylamino)uracil + L-3,4-Dihydroxybutan-2-one 4-phosphate => 6,7-Dimethyl-8-(D-ribityl)lumazine. 5-Amino-6-(1-D-ribitylamino)uracil + L-3,4-Dihydroxybutan-2-one 4-phosphate <=> 6,7-Dimethyl-8-(D-ribityl)lumazine + 2 H2O + Orthophosphate (R04457, EC 2.5.1.78). Catalysed by 6,7-dimethyl-8-ribityllumazine synthase: GRFL_2652.
(7) 6,7-Dimethyl-8-(D-ribityl)lumazine => Riboflavin. 2 6,7-Dimethyl-8-(D-ribityl)lumazine <=> Riboflavin + 5-Amino-6-(1-D-ribitylamino)uracil (R00066, EC 2.5.1.9). Catalysed by riboflavin synthase: GRFL_1449.
(8) Riboflavin => FMN. ATP + Riboflavin <=> ADP + FMN (R00549, EC 2.7.1.26). Catalysed by riboflavin kinase / FMN adenylyltransferase: GRFL_1666.
(9) FMN => FAD. ATP + FMN <=> Diphosphate + FAD (R00161, EC 2.7.7.2). Catalysed by riboflavin kinase / FMN adenylyltransferase: GRFL_1666.

Compounds on the reference map, across all species
FAD; GTP; FMN; D-Ribulose 5-phosphate; Dimethylallyl diphosphate; Riboflavin; Ribitol; Reduced riboflavin; 5-Amino-6-(5'-phosphoribosylamino)uracil; 2,5-Diamino-6-(5-phospho-D-ribosylamino)pyrimidin-4(3H)-one; FADH2; Prenol; Lumichrome; Reduced FMN; Dimethylbenzimidazole; 6,7-Dimethyl-8-(D-ribityl)lumazine; 5-Amino-6-(5'-phospho-D-ribitylamino)uracil; 5-Amino-6-(1-D-ribitylamino)uracil; 7-Hydroxy-6-methyl-8-ribityllumazine; L-3,4-Dihydroxybutan-2-one 4-phosphate; 2-Amino-5-formylamino-6-(5-phospho-D-ribosylamino)pyrimidin-4(3H)-one; 2,5-Diamino-6-(5-phospho-D-ribitylamino)pyrimidin-4(3H)-one; Dimethylallyl phosphate; Prenylated FMNH2

Related pathways
Pentose phosphate pathway; Pentose and glucuronate interconversions; Purine metabolism; Porphyrin metabolism; Terpenoid backbone biosynthesis
